Type II diabetes mellitus - Microcebus murinus (gray mouse lemur)
KEGG pathway mmur04930
Organism: Microcebus murinus (gray mouse lemur) (Eukaryotes > Animals > Mammals > Primates)
Derived from the reference map by orthology, which does not show that the pathway is active here.
Class: Human Diseases > Endocrine and metabolic disease

Interactions and regulation (reference wiring, genes placed by orthology):
  Key: -> activation, -| inhibition, => induced expression, =| repressed expression, --- binding, -+- dissociation, ..> indirect effect, -/- lost interaction, ... state change.
  ADIPOQ ..> SLC2A4
  INS -> INSR
  INSR -> IRS1; IRS1 group (IRS1, IRS2, IRS4, 105868385 [IRS3])
  INSR ..> MAPK6/MAPK3/MAPK1
  IRS1 group -> PIK3CA group (PIK3CA, PIK3CB, PIK3CD, PIK3R2, PIK3R3, PIK3R1)
  PIK3CA group ..> SLC2A4; MTOR; PRKCZ
  PRKCZ -| IRS1 group (phosphorylation)
  MTOR -| IRS1 group (phosphorylation)
  IRS1 -> PIK3CA group
  MAPK6/MAPK3/MAPK1 ..> IRS1 group
  TNF ..> IKBKB; MAPK8/MAPK10/MAPK9; MTOR
  MAPK8/MAPK10/MAPK9 -| IRS1 group (phosphorylation)
  MAPK8/MAPK10/MAPK9 is linked to Fatty acid (relation type not given)
  IKBKB -| IRS1 group (phosphorylation)
  IKBKB is linked to Fatty acid (relation type not given)
  SOCS1 group (SOCS1, SOCS2, SOCS3, SOCS4, 105867161 [SOCS2], 105868494 [SOCS2], 105868495 [SOCS2], 109730136 [SOCS2]) -| IRS1 group; INSR
  PRKCE/PRKCD -| IRS1 group (phosphorylation)
  PRKCE/PRKCD is linked to D-Glucose (relation type not given)
  PDX1 => INS
  ABCC8 is linked to ATP (relation type not given)
  ABCC8 ..> CACNA1A group (CACNA1A, CACNA1B, CACNA1C, CACNA1D, CACNA1E, CACNA1G)
  CACNA1A group is linked to INS via Calcium cation
  KCNJ11 is linked to ATP and Potassium cation (relation type not given)
  KCNJ11 ..> CACNA1A group
  MAFA => INS
  SLC2A2 is linked to D-Glucose (relation type not given)
  HK1 group (HK1, HKDC1, HK3, HK2, GCK) is linked to D-Glucose (relation type not given)
  HK1 group ..> PKM/PKLR
  PKM/PKLR is linked to Pyruvate (relation type not given)

Genes:
  HK1 (105870209): hexokinase-1 isoform X1 [K00844; EC 2.7.1.1]
  HKDC1 (105870210): putative hexokinase HKDC1 isoform X1 [K00844; EC 2.7.1.1]
  HK3 (105883841): hexokinase-3 isoform X1 [K00844; EC 2.7.1.1]
  HK2 (105884567): hexokinase-2 [K00844; EC 2.7.1.1]
  PKM (105873389): pyruvate kinase PKM isoform X1 [K00873; EC 2.7.1.40]
  PIK3CA (105855821): phosphatidylinositol 4,5-bisphosphate 3-kinase catalytic subunit alpha isoform isoform X1 [K00922; EC 2.7.1.153]
  PIK3CB (105862660): phosphatidylinositol 4,5-bisphosphate 3-kinase catalytic subunit beta isoform isoform X1 [K00922; EC 2.7.1.153]
  PIK3CD (105886063): phosphatidylinositol 4,5-bisphosphate 3-kinase catalytic subunit delta isoform isoform X1 [K00922; EC 2.7.1.153]
  PIK3R2 (105855026): phosphatidylinositol 3-kinase regulatory subunit beta [K02649]
  PIK3R3 (105877483): phosphatidylinositol 3-kinase regulatory subunit gamma isoform X1 [K02649]
  PIK3R1 (105881219): phosphatidylinositol 3-kinase regulatory subunit alpha isoform X1 [K02649]
  TNF (105858137): tumor necrosis factor isoform X1 [K03156]
  CACNA1A (105885431): LOW QUALITY PROTEIN: voltage-dependent P/Q-type calcium channel subunit alpha-1A [K04344]
  MAPK6 (105870697): mitogen-activated protein kinase 1/3 [K04371; EC 2.7.11.24]
  MAPK3 (105871124): mitogen-activated protein kinase 3 [K04371; EC 2.7.11.24]
  MAPK1 (105877796): mitogen-activated protein kinase 1 [K04371; EC 2.7.11.24]
  MAPK8 (105860097): mitogen-activated protein kinase 8 isoform X1 [K04440; EC 2.7.11.24]
  MAPK10 (105864291): mitogen-activated protein kinase 8/9/10 (c-Jun N-terminal kinase) [K04440; EC 2.7.11.24]
  MAPK9 (105865754): mitogen-activated protein kinase 9 isoform X1 [K04440; EC 2.7.11.24]
  MAPK10 (105874790): mitogen-activated protein kinase 10 isoform X1 [K04440; EC 2.7.11.24]
  INS (105859822): insulin [K04526]
  INSR (105869687): insulin receptor [K04527; EC 2.7.10.1]
  SOCS1 (105882429): suppressor of cytokine signaling 1 [K04694]
  105867161: suppressor of cytokine signaling 2-like [K04695]
  105868494: suppressor of cytokine signaling 2-like [K04695]
  105868495: suppressor of cytokine signaling 2-like [K04695]
  SOCS2 (105877066): suppressor of cytokine signaling 2 isoform X1 [K04695]
  109730136: uncharacterized protein LOC109730136 isoform X1 [K04695]
  SOCS3 (105866738): suppressor of cytokine signaling 3 [K04696]
  SOCS4 (105867701): suppressor of cytokine signaling 4 [K04697]
  CACNA1B (105882232): voltage-dependent N-type calcium channel subunit alpha-1B isoform X1 [K04849]
  CACNA1C (105861596): voltage-dependent L-type calcium channel subunit alpha-1C isoform X1 [K04850]
  CACNA1D (105875072): voltage-dependent L-type calcium channel subunit alpha-1D isoform X1 [K04851]
  CACNA1E (105854850): voltage-dependent R-type calcium channel subunit alpha-1E isoform X1 [K04852]
  CACNA1G (105885120): voltage-dependent T-type calcium channel subunit alpha-1G isoform X1 [K04854]
  KCNJ11 (105879982): potassium inwardly-rectifying channel subfamily J member 11 [K05004]
  ABCC8 (105879980): ATP-binding cassette subfamily C (CFTR/MRP) member 8 [K05032]
  PRKCD (105875067): protein kinase C delta type isoform X1 [K06068; EC 2.7.11.13]
  IRS2 (105864251): insulin receptor substrate 2 isoform X1 [K07187]
  SLC2A4 (105877856): solute carrier family 2, facilitated glucose transporter member 4 [K07191]
  MTOR (105886039): serine/threonine-protein kinase mTOR isoform X1 [K07203; EC 2.7.11.1]
  IKBKB (105878144): inhibitor of nuclear factor kappa-B kinase subunit beta isoform X1 [K07209; EC 2.7.11.10]
  ADIPOQ (105885055): adiponectin [K07296]
  SLC2A2 (105855416): solute carrier family 2, facilitated glucose transporter member 2 [K07593]
  PDX1 (105858892): insulin promoter factor 1 [K07594]
  MAFA (105864790): transcription factor MAFA [K07595]
  PKLR (105873168): pyruvate kinase PKLR isoform X1 [K12406; EC 2.7.1.40]
  GCK (105858409): glucokinase isoform X1 [K12407; EC 2.7.1.2]
  IRS1 (105862871): insulin receptor substrate 1 [K16172]
  105868385: insulin receptor substrate 3 [K17445]
  IRS4 (105863379): insulin receptor substrate 4 [K17446]
  PRKCE (105866526): protein kinase C epsilon type isoform X1 [K18050; EC 2.7.11.13]
  PRKCZ (105877684): protein kinase C zeta type isoform X1 [K18952; EC 2.7.11.13]
